Formaldehyde degradation in Endobacterium cereale

Class: One-carbon metabolism. Proteins placed by automatic annotation (unreviewed entries).

Sub-pathway: formate from formaldehyde (glutathione route)
Step 1 of 3: S-(hydroxymethyl)glutathione synthase (EC 4.4.1.22). Genes: gfa (GAO09_23480, A0A6A8ADZ5)
  S-(hydroxymethyl)glutathione = glutathione + formaldehyde [RHEA:22488]
